DTTP biosynthesis in Phyllobacterium bourgognense

Class: Pyrimidine metabolism. Proteins placed by automatic annotation (unreviewed entries).

Member: thymidylate synthase (EC 2.1.1.45). Genes: thyA (C7476_10283, A0A368Z0Y1)
  dUMP + (6R)-5,10-methylene-5,6,7,8-tetrahydrofolate = 7,8-dihydrofolate + dTMP [RHEA:12104]
